A KEGG organism pathway
Organism: Streptomyces albidoflavus (Prokaryotes > Bacteria > Actinomycetota > Streptomyces)
Derived from the reference map by orthology, which does not show that the pathway is active here.

[Reaction sequence 1 (genes listed for only part of it)]
1) GTP => 2,5-Diamino-6-(5-phospho-D-ribosylamino)pyrimidin-4(3H)-one. GTP + 4 H2O <=> Formate + 2,5-Diamino-6-(5-phospho-D-ribosylamino)pyrimidin-4(3H)-one + 2 Orthophosphate (R00425, EC 3.5.4.25). Catalysed by 3,4-dihydroxy 2-butanone 4-phosphate synthase / GTP cyclohydrolase II: XNR_5408.
2) 2,5-Diamino-6-(5-phospho-D-ribosylamino)pyrimidin-4(3H)-one => 5-Amino-6-(5'-phosphoribosylamino)uracil. 2,5-Diamino-6-(5-phospho-D-ribosylamino)pyrimidin-4(3H)-one + H2O <=> 5-Amino-6-(5'-phosphoribosylamino)uracil + Ammonia (R03459, EC 3.5.4.26). Catalysed by diaminohydroxyphosphoribosylaminopyrimidine deaminase / 5-amino-6-(5-phosphoribosylamino)uracil reductase: XNR_5405.
3) 5-Amino-6-(5'-phosphoribosylamino)uracil => 5-Amino-6-(5'-phospho-D-ribitylamino)uracil. 5-Amino-6-(5'-phospho-D-ribitylamino)uracil + NADP+ <=> 5-Amino-6-(5'-phosphoribosylamino)uracil + NADPH + H+ (R03458, EC 1.1.1.193). Catalysed by diaminohydroxyphosphoribosylaminopyrimidine deaminase / 5-amino-6-(5-phosphoribosylamino)uracil reductase: XNR_5405.
4) 5-Amino-6-(5'-phospho-D-ribitylamino)uracil => 5-Amino-6-(1-D-ribitylamino)uracil. Reaction R07280. No gene is listed for this step.
5) New starting compound: D-Ribulose 5-phosphate => L-3,4-Dihydroxybutan-2-one 4-phosphate. D-Ribulose 5-phosphate <=> L-3,4-Dihydroxybutan-2-one 4-phosphate + Formate (R07281, EC 4.1.99.12). Catalysed by 3,4-dihydroxy 2-butanone 4-phosphate synthase / GTP cyclohydrolase II: XNR_5408.
6) 5-Amino-6-(1-D-ribitylamino)uracil + L-3,4-Dihydroxybutan-2-one 4-phosphate => 6,7-Dimethyl-8-(D-ribityl)lumazine. 5-Amino-6-(1-D-ribitylamino)uracil + L-3,4-Dihydroxybutan-2-one 4-phosphate <=> 6,7-Dimethyl-8-(D-ribityl)lumazine + 2 H2O + Orthophosphate (R04457, EC 2.5.1.78). Catalysed by 6,7-dimethyl-8-ribityllumazine synthase: XNR_5409.
7) 6,7-Dimethyl-8-(D-ribityl)lumazine => Riboflavin. 2 6,7-Dimethyl-8-(D-ribityl)lumazine <=> Riboflavin + 5-Amino-6-(1-D-ribitylamino)uracil (R00066, EC 2.5.1.9). Catalysed by riboflavin synthase: XNR_5406.
8) Riboflavin => FMN. ATP + Riboflavin <=> ADP + FMN (R00549, EC 2.7.1.26). Catalysed by riboflavin kinase / FMN adenylyltransferase: XNR_1141.
9) FMN => FAD. ATP + FMN <=> Diphosphate + FAD (R00161, EC 2.7.7.2). Catalysed by riboflavin kinase / FMN adenylyltransferase: XNR_1141.

[Further reactions]
- Dimethylallyl phosphate + Reduced FMN => Prenylated FMNH2. Dimethylallyl phosphate + Reduced FMN <=> Prenylated FMNH2 + Orthophosphate (R11225, EC 2.5.1.129). Catalysed by flavin prenyltransferase: XNR_3566.
- FMN => Reduced FMN. Reduced FMN + NADP+ <=> FMN + NADPH + H+ (R05706, EC 1.5.1.38). Catalysed by FMN reductase: XNR_3551.

The pathway described above: Riboflavin metabolism - Streptomyces albidoflavus
KEGG pathway salb00740
Class: Metabolism > Metabolism of cofactors and vitamins
